CMP-3-deoxy-D-manno-octulosonate biosynthesis in Allorhizobium borbori

Class: Nucleotide-sugar biosynthesis. Proteins placed by automatic annotation (unreviewed entries).

Sub-pathway: CMP-3-deoxy-D-manno-octulosonate from 3-deoxy-D-manno-octulosonate and CTP
Step 1 of 1: 3-deoxy-manno-octulosonate cytidylyltransferase (EC 2.7.7.38). Genes: kdsB (GGQ66_000326, A0A7W6K0D4)
  3-deoxy-alpha-D-manno-oct-2-ulosonate + CTP = CMP-3-deoxy-beta-D-manno-octulosonate + diphosphate [RHEA:23448]
